One subsystem of Gut microbiome atlas model msp_0118, a genome-scale metabolic model of unclassified Bacteroides (metagenomic species pangenome msp_0118): 22 reactions.
The model file names no subsystems; reactions are grouped by the subsystem or pathway that their identifiers have in BiGG, VMH, KEGG or MetaCyc, so a group may be only a fragment of its pathway.

- UDP-glucose <-> UDP-galactose in the cytosol. UDPglucose 4-epimerase (EC 5.1.3.2), no gene assigned.
- UDP-galactose <-> UDP-D-galacto-1,4-furanose in the cytosol. UDP-D-galactopyranose furanomutase (EC 5.4.99.9), no gene assigned.
- UDP-glucose + D-Galactose 1-phosphate <-> UDP-galactose + Glucose-1-phosphate in the cytosol. UDPglucose:alpha-D-galactose-1-phosphate uridylyltransferase (EC 2.7.7.12), no gene assigned.
- H2O + Galactosylglycerol -> Glycerol + Galactose in the cytosol. Galactosylglycerol galactohydrolase (EC 3.2.1.22), no gene assigned.
- NADH + H+ + Galactose <-> NAD + Dulcose in the cytosol. D-Galactose:NAD+ 1-oxidoreductase (EC 1.1.1.21), no gene assigned.
- H+ + Dulcose + Protein N-pros-phosphohistidine -> Galactitol 1-phosphate + Protein histidine in the cytosol. Protein-N(pai)-phosphohistidine:sugar N(pai)-phosphotransferase (EC 2.7.1.69), no gene assigned.
- NADPH + H+ + Galactose <-> NADP + Dulcose in the cytosol. D-Galactose:NADP+ 1-oxidoreductase (EC 1.1.1.21), no gene assigned.
- H2O + Galactinol -> Galactose + L-Inositol in the cytosol. 1-alpha-D-Galactosyl-myo-inositol galactohydrolase (EC 3.2.1.22), no gene assigned.
- H2O + Epimelibiose -> Galactose + D-Mannose in the cytosol. Epimelibiose galactohydrolase (EC 3.2.1.22), no gene assigned.
- H2O + Melibiitol -> Galactose + Sorbitol in the cytosol. Melibiitol galactohydrolase (EC 3.2.1.22), no gene assigned.
- ATP + D-Tagatose 6-phosphate -> ADP + D-Tagatose 1,6-biphosphate in the cytosol. ATP:D-tagatose-6-phosphate 1-phosphotransferase (EC 2.7.1.11, 2.7.1.144, 2.7.1.145, 2.7.1.56), no gene assigned.
- D-Tagatose 1,6-biphosphate <-> Glycerone-phosphate + Glyceraldehyde3-phosphate in the cytosol. D-Tagatose 1,6-bisphosphate triosephosphate lyase (EC 4.1.2.40), no gene assigned.
- ITP + D-Tagatose 6-phosphate <-> IDP + D-Tagatose 1,6-biphosphate in the cytosol. ITP:D-Tagatose 6-phosphate 1-phosphotransferase (EC 2.7.1.11), no gene assigned.
- CTP + D-Tagatose 6-phosphate -> CDP + D-Tagatose 1,6-biphosphate in the cytosol. CTP:D-Tagatose 6-phosphate 1-phosphotransferase (EC 2.7.1.11), no gene assigned.
- UTP + D-Tagatose 6-phosphate -> UDP + D-Tagatose 1,6-biphosphate in the cytosol. UTP:D-Tagatose 6-phosphate 1-phosphotransferase (EC 2.7.1.11), no gene assigned.
- H2O + Stachyose -> Galactose + Melitose in the cytosol. a-galactosidase (stachyose) (EC 3.2.1.22), no gene assigned.
- H2O + Melitose -> Sucrose + Galactose in the cytosol. Raffinose galactohydrolase (EC 3.2.1.22), no gene assigned.
- H2O + Sucrose -> D-Glucose + D-Fructose in the cytosol. alpha-D-Glucoside glucohydrolase (EC 3.2.1.20, 3.2.1.26, 3.2.1.48), no gene assigned.
- H2O + Melitose -> D-Fructose + Melibiose in the cytosol. Raffinose fructohydrolase (EC 3.2.1.26), no gene assigned.
- H2O + Melibiose -> D-Glucose + Galactose in the cytosol. alpha-D-Glucoside glucohydrolase (EC 3.2.1.20, 3.2.1.22), no gene assigned.
- H2O + Stachyose -> D-Fructose + Manninotriose in the cytosol. Stachyose fructohydrolase (EC 3.2.1.26), no gene assigned.
- H2O + Manninotriose -> Galactose + Melibiose in the cytosol. rxn03838 (EC 3.2.1.22), no gene assigned.

Subsystem: Galactose metabolism